A KEGG organism pathway
Organism: Cellulophaga baltica NN016038 (Prokaryotes > Bacteria > Bacteroidota > Cellulophaga)
Derived from the reference map by orthology, which does not show that the pathway is active here.

Genes:
* M667_13180: DNA repair protein [K10979]
* M667_13175: ATP-dependent DNA ligase [K01971; EC 6.5.1.1]

This pathway is Non-homologous end-joining - Cellulophaga baltica NN016038.
KEGG pathway cbal03450
Class: Genetic Information Processing > Replication and repair

Nonhomologous end joining (NHEJ) eliminates DNA double-strand breaks (DSBs) by direct ligation. NHEJ involves binding of the KU heterodimer to double-stranded DNA ends, recruitment of DNA-PKcs (MRX complex in yeast), processing of ends, and recruitment of the DNA ligase IV (LIG4)-XRCC4 complex, which brings about ligation. A recent study shows that bacteria accomplish NHEJ using just two proteins (Ku and DNA ligase), whereas eukaryotes require many factors. NHEJ repairs DSBs at all stages of the cell cycle, bringing about the ligation of two DNA DSBs without the need for sequence homology, and so is error-prone.
